A KEGG organism pathway
Organism: Pseudonocardia broussonetiae (Prokaryotes > Bacteria > Actinomycetota > Pseudonocardia)
The steps and any description are KEGG's general ones. This genome's genes are matched to them by orthology.

Reaction sequence 1
1. D-Fructose 6-phosphate <=> D-Mannose 6-phosphate. D-Mannose 6-phosphate <=> D-Fructose 6-phosphate (R00772, EC 5.3.1.8). Catalysed by mannose-6-phosphate isomerase: manA (HOP40_13605).
2. D-Mannose 6-phosphate <=> D-Mannose 1-phosphate (R01818, EC 5.4.2.8). Catalysed by phosphomannomutase: HOP40_12900, HOP40_13590.
3. D-Mannose 1-phosphate => GDP-mannose. GTP + D-Mannose 1-phosphate <=> Diphosphate + GDP-mannose (R00885, EC 2.7.7.13). Catalysed by mannose-1-phosphate guanylyltransferase: HOP40_13535.

Further reactions
* D-Fructose => D-Fructose 6-phosphate. ATP + D-Fructose <=> ADP + D-Fructose 6-phosphate (R00760, EC 2.7.1.4). Catalysed by fructokinase: HOP40_00155.
* D-Fructose 6-phosphate => D-Fructose 1,6-bisphosphate. ATP + D-Fructose 6-phosphate <=> ADP + D-Fructose 1,6-bisphosphate (R00756, EC 2.7.1.11). Catalysed by 6-phosphofructokinase 1: HOP40_01425; ATP-dependent phosphofructokinase / diphosphate-dependent phosphofructokinase: HOP40_14020.
* D-Fructose 1,6-bisphosphate => D-Fructose 6-phosphate. D-Fructose 1,6-bisphosphate + H2O <=> D-Fructose 6-phosphate + Orthophosphate (R00762, EC 3.1.3.11). Catalysed by fructose-1,6-bisphosphatase II: glpX (HOP40_03425).
* D-Fructose 6-phosphate <=> D-Fructose 1,6-bisphosphate. Diphosphate + D-Fructose 6-phosphate <=> Orthophosphate + D-Fructose 1,6-bisphosphate (R00764, EC 2.7.1.90). Catalysed by ATP-dependent phosphofructokinase / diphosphate-dependent phosphofructokinase: HOP40_14020.
* D-Fructose 1,6-bisphosphate <=> D-Glyceraldehyde 3-phosphate. D-Fructose 1,6-bisphosphate <=> Glycerone phosphate + D-Glyceraldehyde 3-phosphate (R01068, EC 4.1.2.13). Catalysed by fructose-bisphosphate aldolase, class II: fbaA (HOP40_08935).
* D-Glyceraldehyde 3-phosphate <=> Glycerone phosphate (R01015, EC 5.3.1.1). Catalysed by triosephosphate isomerase (TIM): HOP40_24160.
* D-Fructose 1-phosphate <=> Glycerone phosphate + D-Glyceraldehyde (R02568, EC 4.1.2.13). Catalysed by fructose-bisphosphate aldolase, class II: fbaA.
* D-Fructose 1-phosphate => D-Fructose 1,6-bisphosphate. ATP + D-Fructose 1-phosphate <=> ADP + D-Fructose 1,6-bisphosphate (R13203, EC 2.7.1.56). Catalysed by 1-phosphofructokinase: pfkB (HOP40_08310), HOP40_26185.
* D-Fructose => D-Fructose 1-phosphate. Protein N(pi)-phospho-L-histidine + D-Fructose <=> Protein histidine + D-Fructose 1-phosphate (R03232, EC 2.7.1.202). Catalysed by fructose PTS system EIIA component: HOP40_08315; fructose PTS system EIIBC or EIIC component: HOP40_08320.
* GDP-mannose => GDP-D-mannuronate. GDP-mannose + H2O + 2 NAD+ <=> GDP-D-mannuronate + 2 NADH + 2 H+ (R00880, EC 1.1.1.132). Catalysed by GDP-mannose 6-dehydrogenase: HOP40_15385.
* 1,4-beta-D-Mannan => D-Mannose. 1,4-beta-D-Mannan + (n-1) H2O <=> n D-Mannose (R01332, EC 3.2.1.78). Catalysed by mannan endo-1,4-beta-mannosidase: HOP40_15570.
* 2-Dehydro-3-deoxy-L-rhamnonate => 2,4-Diketo-3-deoxy-L-fuconate. 2-Dehydro-3-deoxy-L-rhamnonate + NAD+ <=> 2,4-Diketo-3-deoxy-L-fuconate + NADH + H+ (R11339, EC 1.1.1.401). Catalysed by 2-dehydro-3-deoxy-L-rhamnonate dehydrogenase (NAD+): HOP40_26370.
* alpha-D-Glucose <=> D-Fructose (R00878, EC 5.3.1.5). Catalysed by xylose isomerase: HOP40_02715.
* D-Sorbitol => alpha-D-Glucose. D-Sorbitol + Oxygen <=> alpha-D-Glucose + Hydrogen peroxide (R11620, EC 1.1.3.41). Catalysed by alditol oxidase: HOP40_16670.
* L-Fuculose 1-phosphate => (S)-Lactaldehyde + Glycerone phosphate. L-Fuculose 1-phosphate <=> Glycerone phosphate + (S)-Lactaldehyde (R02262, EC 4.1.2.17). Catalysed by L-fuculose-phosphate aldolase: HOP40_01175, HOP40_31035.
* D-Allose 6-phosphate <=> D-Allulose 6-phosphate (R09030, EC 5.3.1.6). Catalysed by ribose 5-phosphate isomerase B: HOP40_15810.

The pathway described above: Fructose and mannose metabolism - Pseudonocardia broussonetiae
KEGG pathway pbro00051
Class: Metabolism > Carbohydrate metabolism

Modules complete in this genome
* GDP-Man biosynthesis, Fru-6P => GDP-Man (M01000)
